One subsystem of Gut microbiome atlas model msp_1357, a genome-scale metabolic model of unclassified Clostridiales (metagenomic species pangenome msp_1357): 3 reactions.
The model file names no subsystems; reactions are grouped by the subsystem or pathway that their identifiers have in BiGG, VMH, KEGG or MetaCyc, so a group may be only a fragment of its pathway.

1. ATP:pyridoxal 5'-phosphotransferase, EC 2.7.1.35
   ATP + Pyridoxal → ADP + Pyridoxal phosphate  (cytosol)

2. O-Phospho-4-hydroxy-L-threonine:2-oxoglutarate aminotransferase, EC 2.6.1.52
   2-Oxoglutarate + 4-(Phosphonooxy)-threonine ⇌ L-Glutamate + 2-Oxo-3-hydroxy-4-phosphobutanoate  (cytosol)

3. O-Phospho-4-hydroxy-L-threonine phospho-lyase (adding water), EC 4.2.3.1
   H2O + 4-(Phosphonooxy)-threonine → Phosphate + H+ + 4-Hydroxy-L-threonine  (cytosol)

Subsystem: Vitamin B6 metabolism